AGORA2 Proteus vulgaris FDAARGOS 366: Glycerophospholipid metabolism (part 2 of 2)
Organism: Proteus vulgaris FDAARGOS 366
184 reactions and 33 genes.
Reactions are grouped by the subsystem they have in other AGORA2 strains.

- CDP-1,2-dianteisoheptadecanoylglycerol (14-methyl-hexadecanoyl, anteiso-C17) + Glycerol 3-phosphate => CMP + proton + Phosphatidylglycerophosphate (14-methyl-hexadecanoyl, anteiso-C17) in the cytoplasm. anteisoheptadecanoyl-CDPdiacylglycerolsn-glycerol-3-phosphate 3-phosphatidyltransferase (EC 2.7.8.5), encoded by Proteus_vulgaris_FDAARGOS_366__.RAST.CDS.1577 or Proteus_vulgaris_FDAARGOS_366__.RAST.CDS.3468 or Proteus_vulgaris_FDAARGOS_366__.RAST.CDS.2248. MetaNetX MNXR28717.
- Water + Phosphatidylglycerophosphate (14-methyl-hexadecanoyl, anteiso-C17) => Phosphatidylglycerol (14-methyl-hexadecanoyl, anteiso-C17) + hydrogenphosphate in the cytoplasm. anteisoheptadecanoyl-Phosphatidylglycerophosphate phosphohydrolase (EC 3.1.3.27), encoded by Proteus_vulgaris_FDAARGOS_366__.RAST.CDS.2628. MetaNetX MNXR28723.
- CDP-1,2-dianteisoheptadecanoylglycerol (14-methyl-hexadecanoyl, anteiso-C17) + L-serine => CMP + proton + Phosphatidylserine (14-methyl-hexadecanoyl, anteiso-C17) in the cytoplasm. anteisoheptadecanoyl-CDPdiacylglycerol-serine O-phosphatidyltransferase (EC 2.7.8.8), encoded by Proteus_vulgaris_FDAARGOS_366__.RAST.CDS.3480. MetaNetX MNXR28684.
- proton + Phosphatidylserine (14-methyl-hexadecanoyl, anteiso-C17) => Carbon dioxide + Phosphatidylethanolamine (14-methyl-hexadecanoyl, anteiso-C17) in the cytoplasm. anteisoheptadecanoyl-phosphatidylserine decarboxylase (EC 4.1.1.65), encoded by Proteus_vulgaris_FDAARGOS_366__.RAST.CDS.585. MetaNetX MNXR28690.
- Glycerol 3-phosphate + proton + fa1coa,Iso-C14:0 CoA Isotetradecanoyl-CoA => 1-isotetradecanoyl-sn-glycerol 3-phosphate (12-methyl-tridecanoyl, iso-C14) + Coenzyme A in the cytoplasm. isotetradecanoyl-glycerol-3-phosphate O-acyltransferase (EC 2.3.1.15), encoded by Proteus_vulgaris_FDAARGOS_366__.RAST.CDS.1153 or (Proteus_vulgaris_FDAARGOS_366__.RAST.CDS.1420 and Proteus_vulgaris_FDAARGOS_366__.RAST.CDS.2947). MetaNetX MNXR28664.
- 1-isotetradecanoyl-sn-glycerol 3-phosphate (12-methyl-tridecanoyl, iso-C14) + fa1coa,Iso-C14:0 CoA Isotetradecanoyl-CoA => Coenzyme A + proton + 1,2-diisotetradecanoyl-sn-glycerol 3-phosphate (12-methyl-tridecanoyl, iso-C14) in the cytoplasm. isotetradecanoyl-1-acylglycerol-3-phosphate O-acyltransferase (EC 2.3.1.51), encoded by Proteus_vulgaris_FDAARGOS_366__.RAST.CDS.1576 or Proteus_vulgaris_FDAARGOS_366__.RAST.CDS.1441. MetaNetX MNXR28673.
- CTP + proton + 1,2-diisotetradecanoyl-sn-glycerol 3-phosphate (12-methyl-tridecanoyl, iso-C14) => CDP-1,2-diisotetradecanoylglycerol (12-methyl-tridecanoyl, iso-C14) + Diphosphate in the cytoplasm. isotetradecanoyl-phosphatidate cytidylyltransferase (EC 2.7.7.41), encoded by Proteus_vulgaris_FDAARGOS_366__.RAST.CDS.1575 or Proteus_vulgaris_FDAARGOS_366__.RAST.CDS.1501. MetaNetX MNXR80503.
- CDP-1,2-diisotetradecanoylglycerol (12-methyl-tridecanoyl, iso-C14) + Glycerol 3-phosphate => CMP + proton + Phosphatidylglycerophosphate (12-methyltridecanoyl, iso-C14) in the cytoplasm. isotetradecanoyl-CDPdiacylglycerolsn-glycerol-3-phosphate 3-phosphatidyltransferase (EC 2.7.8.5), encoded by Proteus_vulgaris_FDAARGOS_366__.RAST.CDS.2248 or Proteus_vulgaris_FDAARGOS_366__.RAST.CDS.3468 or Proteus_vulgaris_FDAARGOS_366__.RAST.CDS.1577. MetaNetX MNXR28718.
- Water + Phosphatidylglycerophosphate (12-methyltridecanoyl, iso-C14) => Phosphatidylglycerol (12-methyltridecanoyl, iso-C14) + hydrogenphosphate in the cytoplasm. isotetradecanoyl-Phosphatidylglycerophosphate phosphohydrolase (EC 3.1.3.27), encoded by Proteus_vulgaris_FDAARGOS_366__.RAST.CDS.2628. MetaNetX MNXR28724.
- CDP-1,2-diisotetradecanoylglycerol (12-methyl-tridecanoyl, iso-C14) + L-serine => CMP + proton + Phosphatidylserine (12-methyl-tridecanoyl, iso-C14) in the cytoplasm. isotetradecanoyl-CDPdiacylglycerol-serine O-phosphatidyltransferase (EC 2.7.8.8), encoded by Proteus_vulgaris_FDAARGOS_366__.RAST.CDS.3480. MetaNetX MNXR28685.
- proton + Phosphatidylserine (12-methyl-tridecanoyl, iso-C14) => Carbon dioxide + Phosphatidylethanolamine (12-methyl-tridecanoyl, iso-C14) in the cytoplasm. isotetradecanoyl-phosphatidylserine decarboxylase (EC 4.1.1.65), encoded by Proteus_vulgaris_FDAARGOS_366__.RAST.CDS.585. MetaNetX MNXR28691.
- Glycerol 3-phosphate + proton + fa3coa,Iso-C15:0 CoA Isopentadecanoyl-CoA => 1-isopentadecanoyl-sn-glycerol 3-phosphate (13-methyl-tetradecanoyl, iso-C15) + Coenzyme A in the cytoplasm. isopentadecanoyl-glycerol-3-phosphate O-acyltransferase (EC 2.3.1.15), encoded by Proteus_vulgaris_FDAARGOS_366__.RAST.CDS.1153 or (Proteus_vulgaris_FDAARGOS_366__.RAST.CDS.1420 and Proteus_vulgaris_FDAARGOS_366__.RAST.CDS.2947). MetaNetX MNXR28665.
- 1-isopentadecanoyl-sn-glycerol 3-phosphate (13-methyl-tetradecanoyl, iso-C15) + fa3coa,Iso-C15:0 CoA Isopentadecanoyl-CoA => Coenzyme A + proton + 1,2-diisopentadecanoyl-sn-glycerol 3-phosphate (13-methyl-tetradecanoyl, iso-C15) in the cytoplasm. isopentadecanoyl-1-acylglycerol-3-phosphate O-acyltransferase (EC 2.3.1.51), encoded by Proteus_vulgaris_FDAARGOS_366__.RAST.CDS.1441 or Proteus_vulgaris_FDAARGOS_366__.RAST.CDS.1576. MetaNetX MNXR28674.
- CTP + proton + 1,2-diisopentadecanoyl-sn-glycerol 3-phosphate (13-methyl-tetradecanoyl, iso-C15) => CDP-1,2-diisopentadecanoylglycerol (13-methyl-tetradecanoyl, iso-C15) + Diphosphate in the cytoplasm. isopentadecanoyl-phosphatidate cytidylyltransferase (EC 2.7.7.41), encoded by Proteus_vulgaris_FDAARGOS_366__.RAST.CDS.1501 or Proteus_vulgaris_FDAARGOS_366__.RAST.CDS.1575. MetaNetX MNXR80504.
- CDP-1,2-diisopentadecanoylglycerol (13-methyl-tetradecanoyl, iso-C15) + Glycerol 3-phosphate => CMP + proton + Phosphatidylglycerophosphate (13-methyltetradecanoyl, iso-C15) in the cytoplasm. isopentadecanoyl-CDPdiacylglycerolsn-glycerol-3-phosphate 3-phosphatidyltransferase (EC 2.7.8.5), encoded by Proteus_vulgaris_FDAARGOS_366__.RAST.CDS.3468 or Proteus_vulgaris_FDAARGOS_366__.RAST.CDS.1577 or Proteus_vulgaris_FDAARGOS_366__.RAST.CDS.2248. MetaNetX MNXR28719.
- Water + Phosphatidylglycerophosphate (13-methyltetradecanoyl, iso-C15) => Phosphatidylglycerol (13-methyltetradecanoyl, iso-C15) + hydrogenphosphate in the cytoplasm. isopentadecanoyl-Phosphatidylglycerophosphate phosphohydrolase (EC 3.1.3.27), encoded by Proteus_vulgaris_FDAARGOS_366__.RAST.CDS.2628. MetaNetX MNXR28725.
- CDP-1,2-diisopentadecanoylglycerol (13-methyl-tetradecanoyl, iso-C15) + L-serine => CMP + proton + Phosphatidylserine (13-methyl-tetradecanoyl, iso-C15) in the cytoplasm. isopentadecanoyl-CDPdiacylglycerol-serine O-phosphatidyltransferase (EC 2.7.8.8), encoded by Proteus_vulgaris_FDAARGOS_366__.RAST.CDS.3480. MetaNetX MNXR28686.
- proton + Phosphatidylserine (13-methyl-tetradecanoyl, iso-C15) => Carbon dioxide + Phosphatidylethanolamine (13-methyl-tetradecanoyl, iso-C15) in the cytoplasm. isopentadecanoyl-phosphatidylserine decarboxylase (EC 4.1.1.65), encoded by Proteus_vulgaris_FDAARGOS_366__.RAST.CDS.585. MetaNetX MNXR28692.
- Glycerol 3-phosphate + proton + fa6coa,Iso-C16:0 CoA Isohexadecanoyl-CoA => 1-isohexadecanoyl-sn-glycerol 3-phosphate (14-methyl-pentadecanoyl, iso-C16) + Coenzyme A in the cytoplasm. isohexadecanoyl-glycerol-3-phosphate O-acyltransferase (EC 2.3.1.15), encoded by Proteus_vulgaris_FDAARGOS_366__.RAST.CDS.1153 or (Proteus_vulgaris_FDAARGOS_366__.RAST.CDS.1420 and Proteus_vulgaris_FDAARGOS_366__.RAST.CDS.2947). MetaNetX MNXR28667.
- 1-isohexadecanoyl-sn-glycerol 3-phosphate (14-methyl-pentadecanoyl, iso-C16) + fa6coa,Iso-C16:0 CoA Isohexadecanoyl-CoA => Coenzyme A + proton + 1,2-diisohexadecanoyl-sn-glycerol 3-phosphate (14-methyl-pentadecanoyl, iso-C16) in the cytoplasm. isohexadecanoyl-1-acylglycerol-3-phosphate O-acyltransferase (EC 2.3.1.51), encoded by Proteus_vulgaris_FDAARGOS_366__.RAST.CDS.1441 or Proteus_vulgaris_FDAARGOS_366__.RAST.CDS.1576. MetaNetX MNXR28676.
- CTP + proton + 1,2-diisohexadecanoyl-sn-glycerol 3-phosphate (14-methyl-pentadecanoyl, iso-C16) => CDP-1,2-diisohexadecanoylglycerol (14-methyl-pentadecanoyl, iso-C16) + Diphosphate in the cytoplasm. isohexadecanoyl-phosphatidate cytidylyltransferase (EC 2.7.7.41), encoded by Proteus_vulgaris_FDAARGOS_366__.RAST.CDS.1501 or Proteus_vulgaris_FDAARGOS_366__.RAST.CDS.1575. MetaNetX MNXR80506.
- CDP-1,2-diisohexadecanoylglycerol (14-methyl-pentadecanoyl, iso-C16) + Glycerol 3-phosphate => CMP + proton + Phosphatidylglycerophosphate (14-methylpentadecanoyl, iso-C16) in the cytoplasm. isohexadecanoyl-CDPdiacylglycerolsn-glycerol-3-phosphate 3-phosphatidyltransferase (EC 2.7.8.5), encoded by Proteus_vulgaris_FDAARGOS_366__.RAST.CDS.2248 or Proteus_vulgaris_FDAARGOS_366__.RAST.CDS.3468 or Proteus_vulgaris_FDAARGOS_366__.RAST.CDS.1577. MetaNetX MNXR28721.
- Water + Phosphatidylglycerophosphate (14-methylpentadecanoyl, iso-C16) => Phosphatidylglycerol (14-methylpentadecanoyl, iso-C16) + hydrogenphosphate in the cytoplasm. isohexadecanoyl-Phosphatidylglycerophosphate phosphohydrolase (EC 3.1.3.27), encoded by Proteus_vulgaris_FDAARGOS_366__.RAST.CDS.2628. MetaNetX MNXR28727.
- CDP-1,2-diisohexadecanoylglycerol (14-methyl-pentadecanoyl, iso-C16) + L-serine => CMP + proton + Phosphatidylserine (14-methyl-pentadecanoyl, iso-C16) in the cytoplasm. isohexadecanoyl-CDPdiacylglycerol-serine O-phosphatidyltransferase (EC 2.7.8.8), encoded by Proteus_vulgaris_FDAARGOS_366__.RAST.CDS.3480. MetaNetX MNXR28688.
- proton + Phosphatidylserine (14-methyl-pentadecanoyl, iso-C16) => Carbon dioxide + Phosphatidylethanolamine (14-methyl-pentadecanoyl, iso-C16) in the cytoplasm. isohexadecanoyl-phosphatidylserine decarboxylase (EC 4.1.1.65), encoded by Proteus_vulgaris_FDAARGOS_366__.RAST.CDS.585. MetaNetX MNXR28694.
- Glycerol 3-phosphate + fa11coa, Iso-C17:0 CoA Isoheptadecanoyl-CoA => 1-isoheptadecanoyl-sn-glycerol 3-phosphate (15-methyl-hexadecanoyl, iso-C17) + Coenzyme A in the cytoplasm. isoheptadecanoyl-glycerol-3-phosphate O-acyltransferase (EC 2.3.1.15), encoded by Proteus_vulgaris_FDAARGOS_366__.RAST.CDS.1153 or (Proteus_vulgaris_FDAARGOS_366__.RAST.CDS.1420 and Proteus_vulgaris_FDAARGOS_366__.RAST.CDS.2947). MetaNetX MNXR28662.
- 1-isoheptadecanoyl-sn-glycerol 3-phosphate (15-methyl-hexadecanoyl, iso-C17) + fa11coa, Iso-C17:0 CoA Isoheptadecanoyl-CoA => Coenzyme A + 1,2-diisoheptadecanoyl-sn-glycerol 3-phosphate (15-methyl-hexadecanoyl, iso-C17) in the cytoplasm. isoheptadecanoyl-1-acylglycerol-3-phosphate O-acyltransferase (EC 2.3.1.51), encoded by Proteus_vulgaris_FDAARGOS_366__.RAST.CDS.1441 or Proteus_vulgaris_FDAARGOS_366__.RAST.CDS.1576. MetaNetX MNXR28672.
- CTP + proton + 1,2-diisoheptadecanoyl-sn-glycerol 3-phosphate (15-methyl-hexadecanoyl, iso-C17) => CDP-1,2-diisoheptadecanoylglycerol (15-methyl-hexadecanoyl, iso-C17) + Diphosphate in the cytoplasm. isoheptadecanoyl-phosphatidate cytidylyltransferase (EC 2.7.7.41), encoded by Proteus_vulgaris_FDAARGOS_366__.RAST.CDS.1501 or Proteus_vulgaris_FDAARGOS_366__.RAST.CDS.1575. MetaNetX MNXR80501.
- CDP-1,2-diisoheptadecanoylglycerol (15-methyl-hexadecanoyl, iso-C17) + Glycerol 3-phosphate => CMP + proton + Phosphatidylglycerophosphate (15-methyl-hexadecanoyl, iso-C17) in the cytoplasm. isoheptadecanoyl-CDPdiacylglycerolsn-glycerol-3-phosphate 3-phosphatidyltransferase (EC 2.7.8.5), encoded by Proteus_vulgaris_FDAARGOS_366__.RAST.CDS.3468 or Proteus_vulgaris_FDAARGOS_366__.RAST.CDS.1577 or Proteus_vulgaris_FDAARGOS_366__.RAST.CDS.2248. MetaNetX MNXR28716.
- Water + Phosphatidylglycerophosphate (15-methyl-hexadecanoyl, iso-C17) => Phosphatidylglycerol (15-methyl-hexadecanoyl, iso-C17) + hydrogenphosphate in the cytoplasm. isoheptadecanoyl-Phosphatidylglycerophosphate phosphohydrolase (EC 3.1.3.27), encoded by Proteus_vulgaris_FDAARGOS_366__.RAST.CDS.2628. MetaNetX MNXR28722.
- CDP-1,2-diisoheptadecanoylglycerol (15-methyl-hexadecanoyl, iso-C17) + L-serine => CMP + proton + Phosphatidylserine (15-methyl-hexadecanoyl, iso-C17) in the cytoplasm. isoheptadecanoyl-CDPdiacylglycerol-serine O-phosphatidyltransferase (EC 2.7.8.8), encoded by Proteus_vulgaris_FDAARGOS_366__.RAST.CDS.3480. MetaNetX MNXR28683.
- proton + Phosphatidylserine (15-methyl-hexadecanoyl, iso-C17) => Carbon dioxide + Phosphatidylethanolamine (15-methyl-hexadecanoyl, iso-C17) in the cytoplasm. isoheptadecanoyl-phosphatidylserine decarboxylase (EC 4.1.1.65), encoded by Proteus_vulgaris_FDAARGOS_366__.RAST.CDS.585. MetaNetX MNXR28689.
- Glycerol 3-phosphate + Nicotinamide adenine dinucleotide phosphate => Dihydroxyacetone phosphate + proton + Nicotinamide adenine dinucleotide phosphate - reduced in the cytoplasm. glycerol-3-phosphate dehydrogenase (NADP) (EC 1.1.1.94), encoded by Proteus_vulgaris_FDAARGOS_366__.RAST.CDS.742. Rhea 11099; KEGG R00844; MetaNetX MNXR99877.
- Glycerol 3-phosphate + Ubiquinone-8 => Dihydroxyacetone phosphate + Ubiquinol-8 in the cytoplasm. glycerol-3-phosphate dehydrogenase (ubiquinone-8) (EC 1.1.99.5), encoded by Proteus_vulgaris_FDAARGOS_366__.RAST.CDS.986 or (Proteus_vulgaris_FDAARGOS_366__.RAST.CDS.379 and Proteus_vulgaris_FDAARGOS_366__.RAST.CDS.380). MetaNetX MNXR69074.
- Glycerol 3-phosphate + Menaquinone 8 => Dihydroxyacetone phosphate + Menaquinol 8 in the cytoplasm. glycerol-3-phosphate dehydrogenase (menaquinone-8) (EC 1.1.99.5), encoded by Proteus_vulgaris_FDAARGOS_366__.RAST.CDS.986 or (Proteus_vulgaris_FDAARGOS_366__.RAST.CDS.379 and Proteus_vulgaris_FDAARGOS_366__.RAST.CDS.380). MetaNetX MNXR26706.
- 2-Demethylmenaquinone 8 + Glycerol 3-phosphate => 2-Demethylmenaquinol 8 + Dihydroxyacetone phosphate in the cytoplasm. glycerol-3-phosphate dehydrogenase (demethylmenaquinone-8) (EC 1.1.99.5), encoded by Proteus_vulgaris_FDAARGOS_366__.RAST.CDS.986 or (Proteus_vulgaris_FDAARGOS_366__.RAST.CDS.379 and Proteus_vulgaris_FDAARGOS_366__.RAST.CDS.380). MetaNetX MNXR69075.
- Flavin adenine dinucleotide oxidized + Glycerol 3-phosphate => Dihydroxyacetone phosphate + Flavin adenine dinucleotide reduced in the cytoplasm. glycerol 3 phosphate dehydrogenase FAD irreversible, encoded by Proteus_vulgaris_FDAARGOS_366__.RAST.CDS.379 or Proteus_vulgaris_FDAARGOS_366__.RAST.CDS.986 or Proteus_vulgaris_FDAARGOS_366__.RAST.CDS.380.
- CDP-1,2-ditetradecanoylglycerol + L-serine => CMP + proton + phosphatidylserine (ditetradecanoyl, n-C14:0) in the cytoplasm. Phosphatidylserine syntase (n-C14:0) (EC 2.7.8.8), encoded by Proteus_vulgaris_FDAARGOS_366__.RAST.CDS.3480. MetaNetX MNXR69813.
- proton + phosphatidylserine (ditetradecanoyl, n-C14:0) => Carbon dioxide + phosphatidylethanolamine (ditetradecanoyl, n-C14:0) in the cytoplasm. Phosphatidylserine decarboxylase (n-C14:0) (EC 4.1.1.65), encoded by Proteus_vulgaris_FDAARGOS_366__.RAST.CDS.585. MetaNetX MNXR69802.
- 1,2-Diacyl-sn-glycerol (didodecanoyl, n-C12:0) + ATP => ADP + proton + 1,2-didodecanoyl-sn-glycerol 3-phosphate in the cytoplasm. diacylglycerol kinase (n-C12:0) (EC 2.7.1.107), encoded by Proteus_vulgaris_FDAARGOS_366__.RAST.CDS.1154. MetaNetX MNXR94179.
- 1,2-Diacyl-sn-glycerol (ditetradecanoyl, n-C14:0) + ATP => ADP + proton + 1,2-ditetradecanoyl-sn-glycerol 3-phosphate in the cytoplasm. diacylglycerol kinase (n-C14:0) (EC 2.7.1.107), encoded by Proteus_vulgaris_FDAARGOS_366__.RAST.CDS.1154. MetaNetX MNXR94180.
- 1,2-Diacyl-sn-glycerol (ditetradec-7-enoyl, n-C14:1) + ATP => ADP + proton + 1,2-ditetradec-7-enoyl-sn-glycerol 3-phosphate in the cytoplasm. diacylglycerol kinase (n-C14:1) (EC 2.7.1.107), encoded by Proteus_vulgaris_FDAARGOS_366__.RAST.CDS.1154. MetaNetX MNXR94181.
- 1,2-Diacyl-sn-glycerol (dihexadecanoyl, n-C16:0) + ATP => ADP + proton + 1,2-dihexadecanoyl-sn-glycerol 3-phosphate in the cytoplasm. diacylglycerol kinase (n-C16:0) (EC 2.7.1.107), encoded by Proteus_vulgaris_FDAARGOS_366__.RAST.CDS.1154. MetaNetX MNXR82117.
- 1,2-Diacyl-sn-glycerol (dihexadec-9-enoyl, n-C16:1) + ATP => ADP + proton + 1,2-dihexadec-9-enoyl-sn-glycerol 3-phosphate in the cytoplasm. diacylglycerol kinase (n-C16:1) (EC 2.7.1.107), encoded by Proteus_vulgaris_FDAARGOS_366__.RAST.CDS.1154. MetaNetX MNXR94182.
- 1,2-Diacyl-sn-glycerol (dioctadecanoyl, n-C18:0) + ATP => ADP + proton + 1,2-dioctadecanoyl-sn-glycerol 3-phosphate in the cytoplasm. diacylglycerol kinase (n-C18:0) (EC 2.7.1.107), encoded by Proteus_vulgaris_FDAARGOS_366__.RAST.CDS.1154. MetaNetX MNXR94183.
- 1,2-Diacyl-sn-glycerol (dioctadec-11-enoyl, n-C18:1) + ATP => ADP + proton + 1,2-dioctadec-11-enoyl-sn-glycerol 3-phosphate in the cytoplasm. diacylglycerol kinase (n-C18:1) (EC 2.7.1.107), encoded by Proteus_vulgaris_FDAARGOS_366__.RAST.CDS.1154. MetaNetX MNXR94184.
- sn-Glycero-3-phosphocholine + Water => Choline + Glycerol 3-phosphate + proton in the cytoplasm. Glycerophosphodiester Phosphodiesterase (Glycerophosphocholine) (EC 3.1.4.2, 3.1.4.46), encoded by Proteus_vulgaris_FDAARGOS_366__.RAST.CDS.3518 or Proteus_vulgaris_FDAARGOS_366__.RAST.CDS.354 or Proteus_vulgaris_FDAARGOS_366__.RAST.CDS.382. Rhea 16064; KEGG R01030; MetaNetX MNXR100410.
- 1,2-Dianteisoheptadecanoyl-sn-glycerol + ATP => ADP + proton + 1,2-dianteisoheptadecanoyl-sn-glycerol 3-phosphate (14-methyl-hexadecanoyl, anteiso-C17) in the cytoplasm. anteisoheptadecanoyl-Diacylglycerol kinase (EC 2.7.1.107), encoded by Proteus_vulgaris_FDAARGOS_366__.RAST.CDS.1154. MetaNetX MNXR28711.
- 1,2-Dianteisopentadecanoyl-sn-glycerol + ATP => ADP + proton + 1,2-dianteisopentadecanoyl-sn-glycerol 3-phosphate (12-methyl-tetradecanoyl, anteiso-C15) in the cytoplasm. anteisopentadecanoyl-Diacylglycerol kinase (EC 2.7.1.107), encoded by Proteus_vulgaris_FDAARGOS_366__.RAST.CDS.1154. MetaNetX MNXR28714.
- 1,2-Diisoheptadecanoyl-sn-glycerol + ATP => ADP + proton + 1,2-diisoheptadecanoyl-sn-glycerol 3-phosphate (15-methyl-hexadecanoyl, iso-C17) in the cytoplasm. isoheptadecanoyl-Diacylglycerol kinase (EC 2.7.1.107), encoded by Proteus_vulgaris_FDAARGOS_366__.RAST.CDS.1154. MetaNetX MNXR28710.
- 1,2-Diisohexadecanoyl-sn-glycerol + ATP => ADP + proton + 1,2-diisohexadecanoyl-sn-glycerol 3-phosphate (14-methyl-pentadecanoyl, iso-C16) in the cytoplasm. isohexadecanoyl-Diacylglycerol kinase (EC 2.7.1.107), encoded by Proteus_vulgaris_FDAARGOS_366__.RAST.CDS.1154. MetaNetX MNXR28715.
- 1,2-Diisopentadecanoyl-sn-glycerol + ATP => ADP + proton + 1,2-diisopentadecanoyl-sn-glycerol 3-phosphate (13-methyl-tetradecanoyl, iso-C15) in the cytoplasm. isopentadecanoyl-Diacylglycerol kinase (EC 2.7.1.107), encoded by Proteus_vulgaris_FDAARGOS_366__.RAST.CDS.1154. MetaNetX MNXR28713.
- 1,2-Diisotetradecanoyl-sn-glycerol + ATP => ADP + proton + 1,2-diisotetradecanoyl-sn-glycerol 3-phosphate (12-methyl-tridecanoyl, iso-C14) in the cytoplasm. isotetradecanoyl-Diacylglycerol kinase (EC 2.7.1.107), encoded by Proteus_vulgaris_FDAARGOS_366__.RAST.CDS.1154. MetaNetX MNXR28712.
- 1-Acyl-sn-glycero-3-phosphoethanolamine (n-C12:0) + Water => laurate + sn-Glycero-3-phosphoethanolamine + proton in the cytoplasm. Lysophospholipase L1 (2-acylglycerophosphoethanolamine, n-C12:0) (EC 3.1.1.5), encoded by Proteus_vulgaris_FDAARGOS_366__.RAST.CDS.588. MetaNetX MNXR94194.
- sn-Glycero-3-phosphoethanolamine + Water => Ethanolamine + Glycerol 3-phosphate + proton in the cytoplasm. Glycerophosphodiester phosphodiesterase (Glycerophosphoethanolamine) (EC 3.1.4.46), encoded by Proteus_vulgaris_FDAARGOS_366__.RAST.CDS.354 or Proteus_vulgaris_FDAARGOS_366__.RAST.CDS.3518 or Proteus_vulgaris_FDAARGOS_366__.RAST.CDS.382. MetaNetX MNXR2803.
- 1-Acyl-sn-glycero-3-phosphoethanolamine (n-C14:0) + Water => sn-Glycero-3-phosphoethanolamine + proton + tetradecanoate (n-C14:0) in the cytoplasm. Lysophospholipase L1 (2-acylglycerophosphoethanolamine, n-C14:0) (EC 3.1.1.5), encoded by Proteus_vulgaris_FDAARGOS_366__.RAST.CDS.588. MetaNetX MNXR3277.
- 1-Acyl-sn-glycero-3-phosphoethanolamine (n-C14:1) + Water => sn-Glycero-3-phosphoethanolamine + proton + tetradecenoate (n-C14:1) in the cytoplasm. Lysophospholipase L1 (2-acylglycerophosphoethanolamine, n-C14:1) (EC 3.1.1.5), encoded by Proteus_vulgaris_FDAARGOS_366__.RAST.CDS.588. MetaNetX MNXR94195.
- 1-Acyl-sn-glycero-3-phosphoethanolamine (n-C16:0) + Water => sn-Glycero-3-phosphoethanolamine + proton + Hexadecanoate (n-C16:0) in the cytoplasm. Lysophospholipase L1 (2-acylglycerophosphoethanolamine, n-C16:0) (EC 3.1.1.5), encoded by Proteus_vulgaris_FDAARGOS_366__.RAST.CDS.588. MetaNetX MNXR3279.
- 1-Acyl-sn-glycero-3-phosphoethanolamine (n-C16:1) + Water => sn-Glycero-3-phosphoethanolamine + proton + Hexadecenoate (n-C16:1) in the cytoplasm. Lysophospholipase L1 (2-acylglycerophosphoethanolamine, n-C16:1) (EC 3.1.1.5), encoded by Proteus_vulgaris_FDAARGOS_366__.RAST.CDS.588. MetaNetX MNXR94196.
- 1-Acyl-sn-glycero-3-phosphoethanolamine (n-C18:0) + Water => sn-Glycero-3-phosphoethanolamine + proton + octadecanoate (n-C18:0) in the cytoplasm. Lysophospholipase L1 (2-acylglycerophosphoethanolamine, n-C18:0) (EC 3.1.1.5), encoded by Proteus_vulgaris_FDAARGOS_366__.RAST.CDS.588. MetaNetX MNXR80382.
- 1-Acyl-sn-glycero-3-phosphoethanolamine (n-C18:1) + Water => sn-Glycero-3-phosphoethanolamine + proton + octadecenoate (n-C18:1) in the cytoplasm. Lysophospholipase L1 (2-acylglycerophosphoethanolamine, n-C18:1) (EC 3.1.1.5), encoded by Proteus_vulgaris_FDAARGOS_366__.RAST.CDS.588. MetaNetX MNXR80383.
- 1-Acyl-sn-glycero-3-phosphoglycerol (n-C12:0) + Water => laurate + Glycerophosphoglycerol + proton in the cytoplasm. Lysophospholipase L1 (2-acylglycerophosphoglycerol, n-C12:0) (EC 3.1.1.5), encoded by Proteus_vulgaris_FDAARGOS_366__.RAST.CDS.588. MetaNetX MNXR94197.
- Glycerophosphoglycerol + Water => Glycerol 3-phosphate + Glycerol + proton in the cytoplasm. Glycerophosphodiester phosphodiesterase (Glycerophosphoglycerol) (EC 3.1.4.46), encoded by Proteus_vulgaris_FDAARGOS_366__.RAST.CDS.3518 or Proteus_vulgaris_FDAARGOS_366__.RAST.CDS.354 or Proteus_vulgaris_FDAARGOS_366__.RAST.CDS.382. MetaNetX MNXR69183.
- 1-Acyl-sn-glycero-3-phosphoglycerol (n-C14:0) + Water => Glycerophosphoglycerol + proton + tetradecanoate (n-C14:0) in the cytoplasm. Lysophospholipase L1 (2-acylglycerophosphoglycerol, n-C14:0) (EC 3.1.1.5), encoded by Proteus_vulgaris_FDAARGOS_366__.RAST.CDS.588. MetaNetX MNXR94198.
- 1-Acyl-sn-glycero-3-phosphoglycerol (n-C14:1) + Water => Glycerophosphoglycerol + proton + tetradecenoate (n-C14:1) in the cytoplasm. Lysophospholipase L1 (2-acylglycerophosphoglycerol, n-C14:1) (EC 3.1.1.5), encoded by Proteus_vulgaris_FDAARGOS_366__.RAST.CDS.588. MetaNetX MNXR94199.
- 1-Acyl-sn-glycero-3-phosphoglycerol (n-C16:0) + Water => Glycerophosphoglycerol + proton + Hexadecanoate (n-C16:0) in the cytoplasm. Lysophospholipase L1 (2-acylglycerophosphoglycerol, n-C16:0) (EC 3.1.1.5), encoded by Proteus_vulgaris_FDAARGOS_366__.RAST.CDS.588. MetaNetX MNXR94200.
- 1-Acyl-sn-glycero-3-phosphoglycerol (n-C16:1) + Water => Glycerophosphoglycerol + proton + Hexadecenoate (n-C16:1) in the cytoplasm. Lysophospholipase L1 (2-acylglycerophosphoglycerol, n-C16:1) (EC 3.1.1.5), encoded by Proteus_vulgaris_FDAARGOS_366__.RAST.CDS.588. MetaNetX MNXR94201.
- 1-Acyl-sn-glycero-3-phosphoglycerol (n-C18:0) + Water => Glycerophosphoglycerol + proton + octadecanoate (n-C18:0) in the cytoplasm. Lysophospholipase L1 (2-acylglycerophosphoglycerol, n-C18:0) (EC 3.1.1.5), encoded by Proteus_vulgaris_FDAARGOS_366__.RAST.CDS.588. MetaNetX MNXR94202.
- 1-Acyl-sn-glycero-3-phosphoglycerol (n-C18:1) + Water => Glycerophosphoglycerol + proton + octadecenoate (n-C18:1) in the cytoplasm. Lysophospholipase L1 (2-acylglycerophosphoglycerol, n-C18:1) (EC 3.1.1.5), encoded by Proteus_vulgaris_FDAARGOS_366__.RAST.CDS.588. MetaNetX MNXR69346.
- 2-dodecanoyl-sn-glycerol 3-phosphate + Water => laurate + Glycerol 3-phosphate + 2 proton in the cytoplasm. Lysophospholipase L2 (2-acylglycerophosphotidate, n-C12:0) (EC 3.1.1.5), encoded by Proteus_vulgaris_FDAARGOS_366__.RAST.CDS.588. MetaNetX MNXR69347.
- 2-tetradecanoyl-sn-glycerol 3-phosphate + Water => Glycerol 3-phosphate + 2 proton + tetradecanoate (n-C14:0) in the cytoplasm. Lysophospholipase L2 (2-acylglycerophosphotidate, n-C14:0) (EC 3.1.1.5), encoded by Proteus_vulgaris_FDAARGOS_366__.RAST.CDS.588. MetaNetX MNXR69348.
- 2-tetradec-7-enoyl-sn-glycerol 3-phosphate + Water => Glycerol 3-phosphate + 2 proton + tetradecenoate (n-C14:1) in the cytoplasm. Lysophospholipase L2 (2-acylglycerophosphotidate, n-C14:1) (EC 3.1.1.5), encoded by Proteus_vulgaris_FDAARGOS_366__.RAST.CDS.588. MetaNetX MNXR69349.
- 2-hexadecanoyl-sn-glycerol 3-phosphate + Water => Glycerol 3-phosphate + 2 proton + Hexadecanoate (n-C16:0) in the cytoplasm. Lysophospholipase L2 (2-acylglycerophosphotidate, n-C16:0) (EC 3.1.1.5), encoded by Proteus_vulgaris_FDAARGOS_366__.RAST.CDS.588. MetaNetX MNXR83224.
- 2-hexadec-9-enoyl-sn-glycerol 3-phosphate + Water => Glycerol 3-phosphate + 2 proton + Hexadecenoate (n-C16:1) in the cytoplasm. Lysophospholipase L2 (2-acylglycerophosphotidate, n-C16:1) (EC 3.1.1.5), encoded by Proteus_vulgaris_FDAARGOS_366__.RAST.CDS.588. MetaNetX MNXR80385.
- 2-octadecanoyl-sn-glycerol 3-phosphate + Water => Glycerol 3-phosphate + 2 proton + octadecanoate (n-C18:0) in the cytoplasm. Lysophospholipase L2 (2-acylglycerophosphotidate, n-C18:0) (EC 3.1.1.5), encoded by Proteus_vulgaris_FDAARGOS_366__.RAST.CDS.588. MetaNetX MNXR83225.
- 2-octadec-11-enoyl-sn-glycerol 3-phosphate + Water => Glycerol 3-phosphate + 2 proton + octadecenoate (n-C18:1) in the cytoplasm. Lysophospholipase L2 (2-acylglycerophosphotidate, n-C18:1) (EC 3.1.1.5), encoded by Proteus_vulgaris_FDAARGOS_366__.RAST.CDS.588. MetaNetX MNXR69352.
- 2-Acyl-sn-glycero-3-phosphoethanolamine (n-C12:0) + Water => laurate + sn-Glycero-3-phosphoethanolamine + proton in the cytoplasm. Lysophospholipase L2 (2-acylglycerophosphoethanolamine, n-C12:0) (EC 3.1.1.5), encoded by Proteus_vulgaris_FDAARGOS_366__.RAST.CDS.588. MetaNetX MNXR94217.
- 2-Acyl-sn-glycero-3-phosphoethanolamine (n-C14:0) + Water => sn-Glycero-3-phosphoethanolamine + proton + tetradecanoate (n-C14:0) in the cytoplasm. Lysophospholipase L2 (2-acylglycerophosphoethanolamine, n-C14:0) (EC 3.1.1.5), encoded by Proteus_vulgaris_FDAARGOS_366__.RAST.CDS.588. MetaNetX MNXR3312.
- 2-Acyl-sn-glycero-3-phosphoethanolamine (n-C14:1) + Water => sn-Glycero-3-phosphoethanolamine + proton + tetradecenoate (n-C14:1) in the cytoplasm. Lysophospholipase L2 (2-acylglycerophosphoethanolamine, n-C14:1) (EC 3.1.1.5), encoded by Proteus_vulgaris_FDAARGOS_366__.RAST.CDS.588. MetaNetX MNXR94218.
- 2-Acyl-sn-glycero-3-phosphoethanolamine (n-C16:0) + Water => sn-Glycero-3-phosphoethanolamine + proton + Hexadecanoate (n-C16:0) in the cytoplasm. Lysophospholipase L2 (2-acylglycerophosphoethanolamine, n-C16:0) (EC 3.1.1.5), encoded by Proteus_vulgaris_FDAARGOS_366__.RAST.CDS.588. MetaNetX MNXR69370.
- 2-Acyl-sn-glycero-3-phosphoethanolamine (n-C16:1) + Water => sn-Glycero-3-phosphoethanolamine + proton + Hexadecenoate (n-C16:1) in the cytoplasm. Lysophospholipase L2 (2-acylglycerophosphoethanolamine, n-C16:1) (EC 3.1.1.5), encoded by Proteus_vulgaris_FDAARGOS_366__.RAST.CDS.588. MetaNetX MNXR94219.
- 2-Acyl-sn-glycero-3-phosphoethanolamine (n-C18:0) + Water => sn-Glycero-3-phosphoethanolamine + proton + octadecanoate (n-C18:0) in the cytoplasm. Lysophospholipase L2 (2-acylglycerophosphoethanolamine, n-C18:0) (EC 3.1.1.5), encoded by Proteus_vulgaris_FDAARGOS_366__.RAST.CDS.588. MetaNetX MNXR69371.
- 2-Acyl-sn-glycero-3-phosphoethanolamine (n-C18:1) + Water => sn-Glycero-3-phosphoethanolamine + proton + octadecenoate (n-C18:1) in the cytoplasm. Lysophospholipase L2 (2-acylglycerophosphoethanolamine, n-C18:1) (EC 3.1.1.5), encoded by Proteus_vulgaris_FDAARGOS_366__.RAST.CDS.588. MetaNetX MNXR94220.
- 2-Acyl-sn-glycero-3-phosphoglycerol (n-C12:0) + Water => laurate + Glycerophosphoglycerol + proton in the cytoplasm. Lysophospholipase L2 (2-acylglycerophosphoglycerol, n-C12:0) (EC 3.1.1.5), encoded by Proteus_vulgaris_FDAARGOS_366__.RAST.CDS.588. MetaNetX MNXR94221.
- 2-Acyl-sn-glycero-3-phosphoglycerol (n-C14:0) + Water => Glycerophosphoglycerol + proton + tetradecanoate (n-C14:0) in the cytoplasm. Lysophospholipase L2 (2-acylglycerophosphoglycerol, n-C14:0) (EC 3.1.1.5), encoded by Proteus_vulgaris_FDAARGOS_366__.RAST.CDS.588. MetaNetX MNXR94222.
- 2-Acyl-sn-glycero-3-phosphoglycerol (n-C14:1) + Water => Glycerophosphoglycerol + proton + tetradecenoate (n-C14:1) in the cytoplasm. Lysophospholipase L2 (2-acylglycerophosphoglycerol, n-C14:1) (EC 3.1.1.5), encoded by Proteus_vulgaris_FDAARGOS_366__.RAST.CDS.588. MetaNetX MNXR94223.
- 2-Acyl-sn-glycero-3-phosphoglycerol (n-C16:0) + Water => Glycerophosphoglycerol + proton + Hexadecanoate (n-C16:0) in the cytoplasm. Lysophospholipase L2 (2-acylglycerophosphoglycerol, n-C16:0) (EC 3.1.1.5), encoded by Proteus_vulgaris_FDAARGOS_366__.RAST.CDS.588. MetaNetX MNXR94224.
- 2-Acyl-sn-glycero-3-phosphoglycerol (n-C16:1) + Water => Glycerophosphoglycerol + proton + Hexadecenoate (n-C16:1) in the cytoplasm. Lysophospholipase L2 (2-acylglycerophosphoglycerol, n-C16:1) (EC 3.1.1.5), encoded by Proteus_vulgaris_FDAARGOS_366__.RAST.CDS.588. MetaNetX MNXR94225.
- 2-Acyl-sn-glycero-3-phosphoglycerol (n-C18:0) + Water => Glycerophosphoglycerol + proton + octadecanoate (n-C18:0) in the cytoplasm. Lysophospholipase L2 (2-acylglycerophosphoglycerol, n-C18:0) (EC 3.1.1.5), encoded by Proteus_vulgaris_FDAARGOS_366__.RAST.CDS.588. MetaNetX MNXR94226.
- 2-Acyl-sn-glycero-3-phosphoglycerol (n-C18:1) + Water => Glycerophosphoglycerol + proton + octadecenoate (n-C18:1) in the cytoplasm. Lysophospholipase L2 (2-acylglycerophosphoglycerol, n-C18:1) (EC 3.1.1.5), encoded by Proteus_vulgaris_FDAARGOS_366__.RAST.CDS.588. MetaNetX MNXR94227.